Nitrogen metabolism in Lachancea quebecensis

Class: Energy metabolism. Proteins placed by automatic annotation (unreviewed entries).

Member: glutamate synthase (NADH) (EC 1.4.1.14). Genes: LAQU0_S05e01992g (A0A0P1KTC3)
  2 L-glutamate + NAD(+) = L-glutamine + 2-oxoglutarate + NADH + H(+) [RHEA:13753]
